One subsystem of AGORA2 Leptotrichia buccalis C 1013 b, a genome-scale metabolic model of Leptotrichia buccalis C 1013 b, version 2.01: 16 reactions and 22 genes.
Reactions are grouped by the subsystem they have in other AGORA2 strains.

1. acetate kinase, EC 2.7.2.1
   Acetate + ATP <=> Acetyl phosphate + ADP  (cytoplasm)
   Genes: g.1972.peg.1616

2. phosphotransacetylase, EC 2.3.1.8
   Acetyl-CoA + phosphate <=> Acetyl phosphate + CoA  (cytoplasm)
   Genes: g.1972.peg.1529

3. alcohol dehydrogenase (glycerol), EC 1.1.1.1
   D-Glyceraldehyde + H+ + NADH <=> Glycerol + NAD+  (cytoplasm)
   Genes: g.1972.peg.1220 or g.1972.peg.2113 or g.1972.peg.1371

4. S lactate acetaldehyde lyase formate forming
   L-lactate => Acetaldehyde + Formate  (cytoplasm)
   Genes: g.1972.peg.2310

5. acetaldehyde dehydrogenase (acetylating), EC 1.2.1.10
   Acetaldehyde + CoA + NAD+ <=> Acetyl-CoA + H+ + NADH  (cytoplasm)
   Genes: g.1972.peg.2231 or g.1972.peg.1371

6. Acetyl-CoA:carbon-dioxide ligase (ADP-forming), EC 6.4.1.2
   Acetyl-CoA + Carboxybiotin-carboxyl-carrier protein => Holocarboxylase (biotin covalent bound to Lys residue of apoC) + Malonyl-CoA  (cytoplasm)
   Genes: g.1972.peg.752 and g.1972.peg.902

7. Pyruvate-flavodoxin oxidoreductase (EC 1.2.7.-), EC 1.2.7.1
   Acetyl-CoA + CO2 + Reduced ferredoxin <=> CoA + Oxidized ferredoxin + H+ + Pyruvate  (cytoplasm)
   Genes: g.1972.peg.1496

8. D-Lactate Dehydrogenase, EC 1.1.1.28
   D-lactate + NAD+ <=> H+ + NADH + Pyruvate  (cytoplasm)
   Genes: g.1972.peg.757 or g.1972.peg.757

9. pyruvate formate lyase, EC 2.3.1.54
   CoA + Pyruvate => Acetyl-CoA + Formate  (cytoplasm)
   Genes: g.1972.peg.1476 or g.1972.peg.1018 or g.1972.peg.1438 or g.1972.peg.585 or g.1972.peg.1079 or g.1972.peg.342

10. Lactaldehyde reductase (glycolaldehyde)
   glycolaldehyde + H+ + NADH <=> 1,2-Ethanediol + NAD+  (cytoplasm)
   Genes: g.1972.peg.594

11. phosphoenolpyruvate carboxylase, reversible, EC 4.1.1.31
   H+ + Oxaloacetate + phosphate <=> CO2 + H2O + Phosphoenolpyruvate  (cytoplasm)
   Genes: g.1972.peg.1463

12. Dihydroxyacetone phosphotransferase, EC 2.7.1.121
   glycerone + Phosphoenolpyruvate => Dihydroxyacetone phosphate + Pyruvate  (cytoplasm)
   Genes: g.1972.peg.229 or g.1972.peg.229

13. D-Lactate dehydrogenase irreversible, EC 1.1.2.4, 1.1.2.5
   2 Ferricytochrome c + D-lactate => 2 Ferrocytochrome C + 2 H+ + Pyruvate  (cytoplasm)
   Genes: g.1972.peg.757

14. Hydroxyacylglutathione Hydrolase, EC 3.1.2.6
   H2O + (R)-S-lactoylglutathionate(1-) => Reduced glutathione + H+ + D-lactate  (cytoplasm)
   Genes: g.1972.peg.2221

15. Lactoylglutathione Lyase, EC 4.4.1.5
   Reduced glutathione + methylglyoxal => (R)-S-lactoylglutathionate(1-)  (cytoplasm)
   Genes: g.1972.peg.1568

16. D-lactate dehydrogenase, EC 1.1.2.4
   D-lactate + Ubiquinone-8 => Pyruvate + Ubiquinol-8  (cytoplasm)
   Genes: g.1972.peg.757

Subsystem: Pyruvate metabolism